plasmalogen biosynthesis I (aerobic) in Roseitalea porphyridii
Subsystem of Roseitalea-porphyridii (paromita98/RECONSTRUCTION-OF-GENOME-SCALE-METABOLIC-MODEL), a genome-scale metabolic model of Roseitalea porphyridii. It holds 21 reactions and 1 gene.

- Choline + ATP -> H+ + ADP + Phosphocholine in the cytosol. ATP:choline phosphotransferase (EC 2.7.1.32), encoded by NZ_CP036532_1_2257652_2258824.
- NADP + 1-Palmitoylglycerol 3-phosphate <-> NADPH + Palmitoylglycerone phosphate in the cytosol. 1-Palmitoylglycerol-3-phosphate:NADP+ oxidoreductase (EC 1.1.1.101), no gene assigned.
- Glycerone-phosphate + Acyl-CoA -> CoA + Acylglycerone phosphate in the cytosol. Acyl-CoA:glycerone-phosphate O-acyltransferase (EC 2.3.1.42), no gene assigned.
- Acyl-CoA + 2-Acyl-sn-glycerol 3-phosphate -> H+ + CoA + 1,2-diacyl-sn-glycerol 3-phosphate in the cytosol. Acyl-CoA:2-acyl-sn-glycerol-3-phosphate O-acyltransferase (EC 2.3.1.51), no gene assigned.
- NADP + 1-Alkyl-sn-glycero-3-phosphate <-> H+ + NADPH + O-Alkylglycerone phosphate in the cytosol. rxn06663 (EC 1.1.1.101), no gene assigned.
- H+ + Dodecanoyl-ACP + 1-dodecanoyl-sn-glycerol 3-phosphate -> ACP + 1,2-didodecanoyl-sn-glycerol 3-phosphate in the cytosol. 1-tetradecanoyl-sn-glycerol 3-phosphate O-acyltransferase (n-C12:0) (EC 2.3.1.51), no gene assigned.
- H+ + Myristoyl-ACP + 1-tetradecanoyl-sn-glycerol 3-phosphate <-> ACP + 1,2-ditetradecanoyl-sn-glycerol 3-phosphate in the cytosol. 1-tetradecanoyl-sn-glycerol 3-phosphate O-acyltransferase (n-C14:0) (EC 2.3.1.51), no gene assigned.
- Tetradecenoyl-ACP + 1-tetradec-7-enoyl-sn-glycerol 3-phosphate -> ACP + 1,2-ditetradec-7-enoyl-sn-glycerol 3-phosphate in the cytosol. 1-tetradec-7-enoyl-sn-glycerol 3-phosphate O-acyltransferase (n-C14:1) (EC 2.3.1.51), no gene assigned.
- Palmitoyl-ACP + 1-hexadecanoyl-sn-glycerol 3-phosphate -> ACP + 1,2-dihexadecanoyl-sn-glycerol 3-phosphate in the cytosol. 1-hexadecanoyl-sn-glycerol 3-phosphate O-acyltransferase (n-C16:0) (EC 2.3.1.51), no gene assigned.
- Hexadecenoyl-ACP + 1-hexadec-9-enoyl-sn-glycerol 3-phosphate -> ACP + 1,2-dihexadec-9-enoyl-sn-glycerol 3-phosphate in the cytosol. 1-hexadec-7-enoyl-sn-glycerol 3-phosphate O-acyltransferase (n-C16:1) (EC 2.3.1.51), no gene assigned.
- H+ + Octadecanoyl-ACP + 1-octadecanoyl-sn-glycerol 3-phosphate -> ACP + 1,2-dioctadecanoyl-sn-glycerol 3-phosphate in the cytosol. 1-octadecanoyl-sn-glycerol 3-phosphate O-acyltransferase (n-C18:0) (EC 2.3.1.51), no gene assigned.
- Octadecenoyl-ACP + 1-octadec-11-enoyl-sn-glycerol 3-phosphate -> ACP + 1,2-dioctadec-11-enoyl-sn-glycerol 3-phosphate in the cytosol. 1-octadec-7-enoyl-sn-glycerol 3-phosphate O-acyltransferase (n-C18:1) (EC 2.3.1.51), no gene assigned.
- Palmitoyl-CoA + 1-hexadecanoyl-sn-glycerol 3-phosphate -> CoA + 1,2-dihexadecanoyl-sn-glycerol 3-phosphate in the cytosol. palmitoyl-1-acylglycerol-3-phosphate O-acyltransferase (EC 2.3.1.51), no gene assigned.
- H+ + Myristoyl-CoA + 1-tetradecanoyl-sn-glycerol 3-phosphate -> CoA + 1,2-ditetradecanoyl-sn-glycerol 3-phosphate in the cytosol. myristoyl-1-acylglycerol-3-phosphate O-acyltransferase (EC 2.3.1.51), no gene assigned.
- H+ + strcoa + 1-octadecanoyl-sn-glycerol 3-phosphate -> CoA + 1,2-dioctadecanoyl-sn-glycerol 3-phosphate in the cytosol. stearoyl-1-acylglycerol-3-phosphate O-acyltransferase (EC 2.3.1.51), no gene assigned.
- fa11coa + 1-isoheptadecanoyl-sn-glycerol 3-phosphate -> H+ + CoA + 1,2-diisoheptadecanoyl-sn-glycerol 3-phosphate in the cytosol. isoheptadecanoyl-1-acylglycerol-3-phosphate O-acyltransferase (EC 2.3.1.51), no gene assigned.
- fa12coa + 1-anteisoheptadecanoyl-sn-glycerol 3-phosphate -> H+ + CoA + 1,2-dianteisoheptadecanoyl-sn-glycerol 3-phosphate in the cytosol. anteisoheptadecanoyl-1-acylglycerol-3-phosphate O-acyltransferase (EC 2.3.1.51), no gene assigned.
- fa1coa + 1-isotetradecanoyl-sn-glycerol 3-phosphate -> H+ + CoA + 1,2-diisotetradecanoyl-sn-glycerol 3-phosphate in the cytosol. isotetradecanoyl-1-acylglycerol-3-phosphate O-acyltransferase (EC 2.3.1.51), no gene assigned.
- fa3coa + 1-isopentadecanoyl-sn-glycerol 3-phosphate -> H+ + CoA + 1,2-diisopentadecanoyl-sn-glycerol 3-phosphate in the cytosol. isopentadecanoyl-1-acylglycerol-3-phosphate O-acyltransferase (EC 2.3.1.51), no gene assigned.
- fa4coa + 1-anteisopentadecanoyl-sn-glycerol 3-phosphate -> H+ + CoA + 1,2-dianteisopentadecanoyl-sn-glycerol 3-phosphate in the cytosol. anteisopentadecanoyl-1-acylglycerol-3-phosphate O-acyltransferase (EC 2.3.1.51), no gene assigned.
- fa6coa + 1-isohexadecanoyl-sn-glycerol 3-phosphate -> H+ + CoA + 1,2-diisohexadecanoyl-sn-glycerol 3-phosphate in the cytosol. isohexadecanoyl-1-acylglycerol-3-phosphate O-acyltransferase (EC 2.3.1.51), no gene assigned.